Organism: Panicum hallii var. hallii. Proteins placed by automatic annotation (unreviewed entries).

Sub-pathway: (S)-malate from isocitrate
Step 1 of 2: isocitrate lyase (EC 4.1.3.1). Genes: GQ55_2G382800 (A0A2T7EWV1)
  D-threo-isocitrate = glyoxylate + succinate [RHEA:13245]
Step 2 of 2: malate synthase (EC 2.3.3.9). Genes: GQ55_7G189700 (A0A2T7CWK2)
  glyoxylate + acetyl-CoA + H2O = (S)-malate + CoA + H(+) [RHEA:18181]

Pathway: glyoxylate cycle (carbohydrate metabolism) in Panicum hallii var. hallii.
